One subsystem of AGORA2 Enterococcus faecium ERR2221216, a genome-scale metabolic model of Enterococcus faecium ERR2221216, version 2.01: 53 reactions and 30 genes.

1. 2,3-Cyclic UMP 3-nucleotidohydrolase, EC 3.1.4.16
   2,3-cyclic UMP(1-) + Water → 3-UMP(2-) + proton  (cytosol)
   Genes: ERR2221216.contigs.RAST.CDS.838

2. 2,3-Cyclic CMP 3-nucleotidohydrolase, EC 3.1.4.16
   2,3-Cyclic CMP + Water → 3-cmp + proton  (cytosol)
   Genes: ERR2221216.contigs.RAST.CDS.838

3. 2,3-Cyclic AMP 3-nucleotidohydrolase, EC 3.1.4.16
   2,3-Cyclic AMP + Water → 3-AMP(2-) + proton  (cytosol)
   Genes: ERR2221216.contigs.RAST.CDS.838

4. 2,3-Cyclic GMP 3-nucleotidohydrolase, EC 3.1.4.16
   2,3-Cyclic GMP + Water → 3-GMP + proton  (cytosol)
   Genes: ERR2221216.contigs.RAST.CDS.838

5. Adenylate Kinase, EC 2.7.4.3
   AMP + ATP ⇌ 2 ADP  (cytosol)
   Genes: ERR2221216.contigs.RAST.CDS.1670

6. Adenylate Cyclase, EC 4.6.1.1
   ATP → 3,5-cyclic AMP(1-) + Diphosphate  (cytosol)
   Genes: ERR2221216.contigs.RAST.CDS.499 or ERR2221216.contigs.RAST.CDS.499

7. ADPribose Diphosphatase, EC 3.6.1.13
   ADPribose + Water → AMP + 2 proton + alpha-D-Ribose 5-phosphate  (cytosol)
   Genes: ERR2221216.contigs.RAST.CDS.1367 or ERR2221216.contigs.RAST.CDS.2047

8. 3, 5-Bisphosphate Nucleotidase, EC 3.1.3.7, 3.1.3.97
   Water + adenosine 3,5-bismonophosphate(4-) → AMP + hydrogenphosphate  (cytosol)

9. ATPcytidine 5-Phosphotransferase, EC 2.7.1.213, 2.7.1.48
   ATP + Cytidine → ADP + CMP + proton  (cytosol)
   Genes: ERR2221216.contigs.RAST.CDS.2406

10. cytidine kinase (GTP), EC 2.7.1.213, 2.7.1.48
   Cytidine + GTP → CMP + GDP + proton  (cytosol)
   Genes: ERR2221216.contigs.RAST.CDS.2406

11. Cytidylate Kinase (CMP), EC 2.7.4.14, 2.7.4.25
   ATP + CMP ⇌ ADP + CDP  (cytosol)
   Genes: ERR2221216.contigs.RAST.CDS.1941

12. Nucleoside-Diphosphate Kinase (ATP:CDP), EC 2.7.4.6
   ATP + CDP ⇌ ADP + CTP  (cytosol)
   Genes: ERR2221216.contigs.RAST.CDS.1022

13. ribonucleoside-triphosphate reductase (CTP), EC 1.17.4.2
   CTP + Reduced thioredoxin → dCTP + Water + Oxidized thioredoxin  (cytosol)
   Genes: ERR2221216.contigs.RAST.CDS.1805

14. Nucleoside-Diphosphate Kinase (ATP:dCDP), EC 2.7.4.6
   ATP + dCDP ⇌ ADP + dCTP  (cytosol)
   Genes: ERR2221216.contigs.RAST.CDS.1022

15. Ribonucleoside-Diphosphate Reductase (CDP), EC 1.17.4.1
   CDP + Reduced thioredoxin → dCDP + Water + Oxidized thioredoxin  (cytosol)
   Genes: ERR2221216.contigs.RAST.CDS.671 and ERR2221216.contigs.RAST.CDS.670 and ERR2221216.contigs.RAST.CDS.1040

16. Cytidylate Kinase (dCMP), EC 2.7.4.13, 2.7.4.14, 2.7.4.25
   ATP + dCMP ⇌ ADP + dCDP  (cytosol)
   Genes: ERR2221216.contigs.RAST.CDS.1941

17. Deoxyadenosine Kinase, EC 2.7.1.145, 2.7.1.74, 2.7.1.76
   ATP + 2-deoxyadenosine → ADP + dAMP(2-) + proton  (cytosol)
   Genes: (ERR2221216.contigs.RAST.CDS.2779 or ERR2221216.contigs.RAST.CDS.2454 or ERR2221216.contigs.RAST.CDS.1376) and (ERR2221216.contigs.RAST.CDS.2779 or ERR2221216.contigs.RAST.CDS.2454 or ERR2221216.contigs.RAST.CDS.1376)

18. ATP:AMP Phosphotransferase Ec:2.7.4.11
   ATP + dAMP(2-) ⇌ ADP + dADP  (cytosol)
   Genes: ERR2221216.contigs.RAST.CDS.1670

19. guanylate kinase (GMPdATP), EC 2.7.4.8
   dATP + GMP ⇌ dADP + GDP  (cytosol)
   Genes: ERR2221216.contigs.RAST.CDS.2127 or ERR2221216.contigs.RAST.CDS.2597

20. Nucleoside-Diphosphate Kinase (ATP:dADP), EC 2.7.4.6
   ATP + dADP ⇌ ADP + dATP  (cytosol)
   Genes: ERR2221216.contigs.RAST.CDS.1022

21. Deoxyuridine Kinase (ATP:Deoxyuridine), EC 2.7.1.145, 2.7.1.21
   ATP + Deoxyuridine → ADP + dUMP + proton  (cytosol)
   Genes: ERR2221216.contigs.RAST.CDS.400

22. Thymidylate Synthase, EC 2.1.1.45
   dUMP + 5,10-Methylenetetrahydrofolate → 7,8-Dihydrofolate + dTMP  (cytosol)
   Genes: ERR2221216.contigs.RAST.CDS.1927

23. DTMP Kinase, EC 2.7.4.12, 2.7.4.13, 2.7.4.9
   ATP + dTMP → ADP + dTDP  (cytosol)
   Genes: ERR2221216.contigs.RAST.CDS.1813

24. Nucleoside-Diphosphate Kinase (ATP:dTDP), EC 2.7.4.6
   ATP + dTDP ⇌ ADP + dTTP  (cytosol)
   Genes: ERR2221216.contigs.RAST.CDS.1022

25. Deoxyuridine Phosphorylase, EC 2.4.2.1, 2.4.2.2, 2.4.2.3, 2.4.2.4
   Deoxyuridine + hydrogenphosphate ⇌ 2-Deoxy-D-ribose 1-phosphate + uracil  (cytosol)
   Genes: (ERR2221216.contigs.RAST.CDS.1702 or ERR2221216.contigs.RAST.CDS.1703) or ERR2221216.contigs.RAST.CDS.1711

26. Nucleoside-Diphosphate Kinase (ATP:GDP), EC 2.7.4.6
   ATP + GDP ⇌ ADP + GTP  (cytosol)
   Genes: ERR2221216.contigs.RAST.CDS.1022

27. Nucleoside-Diphosphate Kinase (ATP:UDP), EC 2.7.4.6
   ATP + UDP ⇌ ADP + UTP  (cytosol)
   Genes: ERR2221216.contigs.RAST.CDS.1022

28. CTP Synthase (NH3), EC 6.3.4.2
   ATP + Ammonium + UTP → ADP + CTP + 2 proton + hydrogenphosphate  (cytosol)
   Genes: ERR2221216.contigs.RAST.CDS.1846

29. UTPcytidine 5-phosphotransferase, EC 2.7.1.48
   Cytidine + UTP → CMP + proton + UDP  (cytosol)
   Genes: ERR2221216.contigs.RAST.CDS.2406

30. ribonucleoside-triphosphate reductase (UTP), EC 1.17.4.2
   Reduced thioredoxin + UTP → dUTP + Water + Oxidized thioredoxin  (cytosol)
   Genes: ERR2221216.contigs.RAST.CDS.1805

31. Nucleoside-Diphosphate Kinase (ATP:dUDP), EC 2.7.4.6
   ATP + dUDP ⇌ ADP + dUTP  (cytosol)
   Genes: ERR2221216.contigs.RAST.CDS.1022

32. Purine-Nucleoside Phosphorylase (Adenosine), EC 2.4.2.1
   Adenosine + hydrogenphosphate ⇌ Adenine + alpha-D-Ribose 1-phosphate  (cytosol)
   Genes: ERR2221216.contigs.RAST.CDS.1703 or ERR2221216.contigs.RAST.CDS.1702

33. adenine deaminase, EC 3.5.4.2
   Adenine + Water + proton → Hypoxanthine + Ammonium  (cytosol)
   Genes: ERR2221216.contigs.RAST.CDS.462

34. Purine-Nucleoside Phosphorylase (Xanthosine), EC 2.4.2.-, 2.4.2.1
   hydrogenphosphate + xanthosine ⇌ alpha-D-Ribose 1-phosphate + Xanthine  (cytosol)
   Genes: ERR2221216.contigs.RAST.CDS.1702 or ERR2221216.contigs.RAST.CDS.1703

35. Ribonucleoside-Diphosphate Reductase (ADP), EC 1.17.4.1
   ADP + Reduced thioredoxin → dADP + Water + Oxidized thioredoxin  (cytosol)
   Genes: ERR2221216.contigs.RAST.CDS.671 and ERR2221216.contigs.RAST.CDS.1040 and ERR2221216.contigs.RAST.CDS.670

36. Ribonucleoside-Diphosphate Reductase (GDP), EC 1.17.4.1
   GDP + Reduced thioredoxin → dGDP + Water + Oxidized thioredoxin  (cytosol)
   Genes: ERR2221216.contigs.RAST.CDS.671 and ERR2221216.contigs.RAST.CDS.1040 and ERR2221216.contigs.RAST.CDS.670

37. Deoxyguanylate Kinase (dGMP:ATP), EC 2.7.4.12, 2.7.4.13, 2.7.4.8
   ATP + dGMP ⇌ ADP + dGDP  (cytosol)
   Genes: ERR2221216.contigs.RAST.CDS.2597 or ERR2221216.contigs.RAST.CDS.2127

38. Nucleoside-Diphosphate Kinase (ATP:dGDP), EC 2.7.4.6
   ATP + dGDP ⇌ ADP + dGTP  (cytosol)
   Genes: ERR2221216.contigs.RAST.CDS.1022

39. Nucleoside triphosphate tripolyhydrolase, EC 3.1.5.1
   dGTP + Water → Deoxyguanosine + triphosphate(5-)  (cytosol)
   Genes: ERR2221216.contigs.RAST.CDS.2254

40. ATP:Deoxyguanosine 5-Phosphotransferase, EC 2.7.1.113
   ATP + Deoxyguanosine → ADP + dGMP + proton  (cytosol)
   Genes: (ERR2221216.contigs.RAST.CDS.1376 or ERR2221216.contigs.RAST.CDS.2454 or ERR2221216.contigs.RAST.CDS.2779) and (ERR2221216.contigs.RAST.CDS.1376 or ERR2221216.contigs.RAST.CDS.2454 or ERR2221216.contigs.RAST.CDS.2779)

41. adenylate kinase (Inorganic triphosphate), EC 2.7.4.3
   AMP + triphosphate(5-) ⇌ ADP + Diphosphate  (cytosol)
   Genes: ERR2221216.contigs.RAST.CDS.1670

42. Ribonucleoside-Diphosphate Reductase (UDP), EC 1.17.4.1
   Reduced thioredoxin + UDP → dUDP + Water + Oxidized thioredoxin  (cytosol)
   Genes: ERR2221216.contigs.RAST.CDS.1040 and ERR2221216.contigs.RAST.CDS.670 and ERR2221216.contigs.RAST.CDS.671

43. ribonucleoside-triphosphate reductase (ATP), EC 1.17.4.2
   ATP + Reduced thioredoxin → dATP + Water + Oxidized thioredoxin  (cytosol)
   Genes: ERR2221216.contigs.RAST.CDS.1805

44. ribonucleoside-triphosphate reductase (GTP), EC 1.17.4.2
   GTP + Reduced thioredoxin → dGTP + Water + Oxidized thioredoxin  (cytosol)
   Genes: ERR2221216.contigs.RAST.CDS.1805

45. Thymidine Kinase (ATP:Thymidine), EC 2.7.1.145, 2.7.1.21
   ATP + Thymidine → ADP + dTMP + proton  (cytosol)
   Genes: ERR2221216.contigs.RAST.CDS.400

46. uridylate kinase (UMP), EC 2.7.4.22
   ATP + UMP → ADP + UDP  (cytosol)

47. Adenylosuccinate Synthase, EC 6.3.4.4
   L-aspartate + GTP + IMP → N6-(1,2-Dicarboxyethyl)-AMP + GDP + 2 proton + hydrogenphosphate  (cytosol)
   Genes: ERR2221216.contigs.RAST.CDS.1348

48. ITPcytidine 5-phosphotransferase, EC 2.7.4.14
   Cytidine + ITP(3-) → CMP + proton + IDP(3-)  (cytosol)
   Genes: ERR2221216.contigs.RAST.CDS.1941

49. Nucleoside-Diphosphate Kinase (ATP:IDP), EC 2.7.4.6
   ATP + IDP(3-) ⇌ ADP + ITP(3-)  (cytosol)
   Genes: ERR2221216.contigs.RAST.CDS.1022

50. Guanylate Kinase (GMP:ATP), EC 2.7.4.8
   ATP + GMP ⇌ ADP + GDP  (cytosol)
   Genes: ERR2221216.contigs.RAST.CDS.2597 or ERR2221216.contigs.RAST.CDS.2127

51. GMP Reductase, EC 1.7.1.7
   GMP + 2 proton + Nicotinamide adenine dinucleotide phosphate - reduced → IMP + Nicotinamide adenine dinucleotide phosphate + Ammonium  (cytosol)
   Genes: ERR2221216.contigs.RAST.CDS.2519

52. IMP Dehydrogenase, EC 1.1.1.205
   Water + IMP + Nicotinamide adenine dinucleotide → proton + Nicotinamide adenine dinucleotide - reduced + Xanthosine 5-phosphate  (cytosol)
   Genes: ERR2221216.contigs.RAST.CDS.1322

53. GMP Synthase, EC 6.3.5.2
   ATP + L-glutamine + Water + Xanthosine 5-phosphate → AMP + L-glutamate + GMP + 2 proton + Diphosphate  (cytosol)
   Genes: ERR2221216.contigs.RAST.CDS.1716

Subsystem: Nucleotide interconversion